AMP biosynthesis via salvage pathway in Desulfuribacillus alkaliarsenatis

Class: Purine metabolism. Proteins placed by automatic annotation (unreviewed entries).

Sub-pathway: AMP from ADP
Step 1 of 1: adenylate kinase (EC 2.7.4.3). Genes: adk (BHF68_12670, A0A1E5G4A7)
  AMP + ATP = 2 ADP [RHEA:12973]

Sub-pathway: AMP from adenine
Step 1 of 1: adenine phosphoribosyltransferase (EC 2.4.2.7). Genes: apt (BHF68_09275, A0A1E5G0Q1)
  AMP + diphosphate = 5-phospho-alpha-D-ribose 1-diphosphate + adenine [RHEA:16609]
